Organism: Nonomuraea soli. Proteins placed by automatic annotation (unreviewed entries).

Member: anhydro-N-acetylmuramic acid kinase (EC 2.7.1.170). Genes: anmK (HNR30_003749, A0A7W0CJP8)
  1,6-anhydro-N-acetyl-beta-muramate + ATP + H2O = N-acetyl-D-muramate 6-phosphate + ADP + H(+) [RHEA:24952]

Pathway: 1,6-anhydro-N-acetylmuramate degradation (amino-sugar metabolism) in Nonomuraea soli.
